Spermidine Biosynthesis I (SMP0470488)

Organism: Bacteroides oleiciplenus YIT 12058
Category: Metabolite Pathway / Metabolic
Propagated by homology from SMP0002054

Summary
Spermidine is formed from decarboxy-SAM and putrescine by catalyzing spermidine synthase (also knowns as polyamine aminopropyltransferase). The source of putrescine is transported from outside of cell by putrescine/spermidine ABC transporter. Decarboxy-SAM comes from S-Adenosylmethionine with catalyzation of adenosylmethionine decarboxylase and cofactors: pyruvic acid and magnesium. The other product of the aminopropyltransferase reaction is S-methyl-5'-thioadenosine (MTA), which can be recycled back to L-methionine in many organisms, but not in E. coli. Inhibition of E. coli adenosylmethionine decarboxylase by spermidine appears to be the most significant regulator of polyamine biosynthesis, probably limiting it when the intracellular spermidine concentration becomes excessive. In E. coli most intracellular spermidine is bound to nucleic acids and phospholipids. (EcoCyc)

Genes in the diagram
HMPREF9447_00110, HMPREF9447_00109, HMPREF9447_00108

Compounds and other labels in the diagram
5'-Methylthioadenosine; Adenosine diphosphate; Adenosine triphosphate; Biotin; Carbon dioxide; Decarboxy-SAM; Hydrogen Ion; Phosphate; Putrescine; S-Adenosylmethionine; Spermidine; Water